D-alanine biosynthesis in Filimonas effusa

Class: Amino-acid biosynthesis. Proteins placed by automatic annotation (unreviewed entries).

Sub-pathway: D-alanine from L-alanine
Step 1 of 1: alanine racemase (EC 5.1.1.1). Genes: ESB13_14110 (A0A4Q1D5J7)
  L-alanine = D-alanine [RHEA:20249]
